# D-Amino acid metabolism - Triplophysa dalaica
KEGG pathway tdw00470
Organism: Triplophysa dalaica (Eukaryotes > Animals > Fishes > Cypriniformes)
Projected from a reference pathway through KEGG orthologs, so not all of it need apply to this organism.
Class: Metabolism > Metabolism of other amino acids

Reactions:
- cis-4-Hydroxy-D-proline => 1-Pyrroline-4-hydroxy-2-carboxylate. cis-4-Hydroxy-D-proline + Oxygen <=> 1-Pyrroline-4-hydroxy-2-carboxylate + Hydrogen peroxide (R04221, EC 1.4.3.3). Catalysed by D-amino-acid oxidase: 130419144, 130419716.
- D-Ornithine => 5-Amino-2-oxopentanoic acid. D-Ornithine + H2O + Oxygen <=> 5-Amino-2-oxopentanoic acid + Ammonia + Hydrogen peroxide (R02457, EC 1.4.3.3). Catalysed by D-amino-acid oxidase: 130419144, 130419716.
- D-Arginine => 5-Guanidino-2-oxopentanoate. D-Arginine + H2O + Oxygen <=> 5-Guanidino-2-oxopentanoate + Ammonia + Hydrogen peroxide (R02923, EC 1.4.3.3). Catalysed by D-amino-acid oxidase: 130419144, 130419716.
- D-Aspartate => Oxaloacetate. D-Aspartate + H2O + Oxygen <=> Oxaloacetate + Ammonia + Hydrogen peroxide (R00359, EC 1.4.3.1). Catalysed by D-aspartate oxidase: ddo (130437313).
- D-Glutamine => D-Glutamate. D-Glutamine + H2O <=> D-Glutamate + Ammonia (R01579, EC 3.5.1.2). Catalysed by glutaminase: gls2a (130407262), glsl (130414622), glsb (130427430), glsa (130430031), 130430456, 130430491.
- D-Glutamate => 5-Oxo-D-proline. D-Glutamate <=> 5-Oxo-D-proline + H2O (R01583, EC 4.2.1.48). Catalysed by D-glutamate cyclase: dglucy (130436517).
- D-Serine <=> Pyruvate. D-Serine <=> Pyruvate + Ammonia (R00221, EC 4.3.1.18). Catalysed by D-serine ammonia-lyase: zgc:162816 (130409948).
- D-Proline => 1-Pyrroline-2-carboxylate. D-Proline + Oxygen <=> 1-Pyrroline-2-carboxylate + Hydrogen peroxide (R02894, EC 1.4.3.3). Catalysed by D-amino-acid oxidase: 130419144, 130419716.
